Pathway: Aminoacyl-tRNA biosynthesis - Methanocella arvoryzae
KEGG pathway rci00970
Organism: Methanocella arvoryzae (Prokaryotes > Archaea > Methanobacteriota > Methanocella)
Genes are placed on KEGG's reference pathway by orthology. The organism may not use every step.
Class: Genetic Information Processing > Translation

Reactions
  L-Tyrosine => L-Tyrosyl-tRNA(Tyr). ATP + L-Tyrosine + tRNA(Tyr) <=> AMP + Diphosphate + L-Tyrosyl-tRNA(Tyr) (R02918, EC 6.1.1.1). Catalysed by tyrosyl-tRNA synthetase: tyrS (RCIX2415).
  L-Alanine => L-Alanyl-tRNA. ATP + L-Alanine + tRNA(Ala) <=> AMP + Diphosphate + L-Alanyl-tRNA (R03038, EC 6.1.1.7). Catalysed by alanyl-tRNA synthetase: alaS (RCIX939), RRC497.
  L-Arginine => L-Arginyl-tRNA(Arg). ATP + L-Arginine + tRNA(Arg) <=> AMP + Diphosphate + L-Arginyl-tRNA(Arg) (R03646, EC 6.1.1.19). Catalysed by arginyl-tRNA synthetase: argS (RCIX568).
  L-Aspartate => L-Aspartyl-tRNA(Asn). ATP + L-Aspartate + tRNA(Asn) <=> AMP + Diphosphate + L-Aspartyl-tRNA(Asn) (R03647, EC 6.1.1.23). Catalysed by nondiscriminating aspartyl-tRNA synthetase: aspS (RCIX42).
  L-Asparagine => L-Asparaginyl-tRNA(Asn). ATP + L-Asparagine + tRNA(Asn) <=> AMP + Diphosphate + L-Asparaginyl-tRNA(Asn) (R03648, EC 6.1.1.22). Catalysed by asparaginyl-tRNA synthetase: asnS (RCIX1877).
  L-Asparaginyl-tRNA(Asn) => L-Aspartyl-tRNA(Asn). L-Asparaginyl-tRNA(Asn) + L-Glutamate + Orthophosphate + ADP <=> L-Aspartyl-tRNA(Asn) + L-Glutamine + ATP + H2O (R04212, EC 6.3.5.6). Catalysed by aspartyl-tRNA(Asn)/glutamyl-tRNA(Gln) amidotransferase subunit A: gatA (RCIX2430); aspartyl-tRNA(Asn)/glutamyl-tRNA(Gln) amidotransferase subunit B: gatB-1 (RCIX2431); aspartyl-tRNA(Asn)/glutamyl-tRNA(Gln) amidotransferase subunit C: gatC (RCIX2429).
  L-Cysteine => L-Cysteinyl-tRNA(Cys). ATP + L-Cysteine + tRNA(Cys) <=> AMP + Diphosphate + L-Cysteinyl-tRNA(Cys) (R03650, EC 6.1.1.16). Catalysed by cysteinyl-tRNA synthetase: cysS (RRC371).
  Glutaminyl-tRNA => L-Glutamyl-tRNA(Gln). Glutaminyl-tRNA + L-Glutamate + Orthophosphate + ADP <=> L-Glutamyl-tRNA(Gln) + L-Glutamine + ATP + H2O (R03905, EC 6.3.5.7). Catalysed by aspartyl-tRNA(Asn)/glutamyl-tRNA(Gln) amidotransferase subunit A: gatA; aspartyl-tRNA(Asn)/glutamyl-tRNA(Gln) amidotransferase subunit B: gatB-1; aspartyl-tRNA(Asn)/glutamyl-tRNA(Gln) amidotransferase subunit C: gatC; glutamyl-tRNA(Gln) amidotransferase subunit E: gatB-2 (RCIX273); glutamyl-tRNA(Gln) amidotransferase subunit D: ansB (RCIX272).
  Glycine => Glycyl-tRNA(Gly). ATP + Glycine + tRNA(Gly) <=> AMP + Diphosphate + Glycyl-tRNA(Gly) (R03654, EC 6.1.1.14). Catalysed by glycyl-tRNA synthetase: glyS (RCIX1267).
  L-Histidine => L-Histidyl-tRNA(His). ATP + L-Histidine + tRNA(His) <=> AMP + Diphosphate + L-Histidyl-tRNA(His) (R03655, EC 6.1.1.21). Catalysed by histidyl-tRNA synthetase: hisS (LRC67).
  L-Isoleucine => L-Isoleucyl-tRNA(Ile). ATP + L-Isoleucine + tRNA(Ile) <=> AMP + Diphosphate + L-Isoleucyl-tRNA(Ile) (R03656, EC 6.1.1.5). Catalysed by isoleucyl-tRNA synthetase: ileS (RCIX379).
  L-Leucine => L-Leucyl-tRNA. ATP + L-Leucine + tRNA(Leu) <=> AMP + Diphosphate + L-Leucyl-tRNA (R03657, EC 6.1.1.4). Catalysed by leucyl-tRNA synthetase: leuS (RCIX858).
  L-Lysine => L-Lysyl-tRNA. ATP + L-Lysine + tRNA(Lys) <=> AMP + Diphosphate + L-Lysyl-tRNA (R03658, EC 6.1.1.6). Catalysed by lysyl-tRNA synthetase, class I: lysS (RCIX1106).
  L-Methionine => L-Methionyl-tRNA. ATP + L-Methionine + tRNA(Met) <=> AMP + Diphosphate + L-Methionyl-tRNA (R03659, EC 6.1.1.10). Catalysed by methionyl-tRNA synthetase: metS (RRC417).
  L-Phenylalanine => L-Phenylalanyl-tRNA(Phe). ATP + L-Phenylalanine + tRNA(Phe) <=> AMP + Diphosphate + L-Phenylalanyl-tRNA(Phe) (R03660, EC 6.1.1.20). Catalysed by phenylalanyl-tRNA synthetase alpha chain: pheS (RRC220); phenylalanyl-tRNA synthetase beta chain: pheT (RRC225).
  L-Proline => L-Prolyl-tRNA(Pro). ATP + L-Proline + tRNA(Pro) <=> AMP + Diphosphate + L-Prolyl-tRNA(Pro) (R03661, EC 6.1.1.15). Catalysed by prolyl-tRNA synthetase: proS (RRC469).
  L-Serine => L-Seryl-tRNA(Ser). ATP + L-Serine + tRNA(Ser) <=> AMP + Diphosphate + L-Seryl-tRNA(Ser) (R03662, EC 6.1.1.11). Catalysed by seryl-tRNA synthetase: serS (LRC224).
  L-Threonine => L-Threonyl-tRNA(Thr). ATP + L-Threonine + tRNA(Thr) <=> AMP + Diphosphate + L-Threonyl-tRNA(Thr) (R03663, EC 6.1.1.3). Catalysed by threonyl-tRNA synthetase: thrS (RCIX1693).
  L-Tryptophan => L-Tryptophanyl-tRNA(Trp). ATP + L-Tryptophan + tRNA(Trp) <=> AMP + Diphosphate + L-Tryptophanyl-tRNA(Trp) (R03664, EC 6.1.1.2). Catalysed by tryptophanyl-tRNA synthetase: trpS (RRC219).
  L-Valine => L-Valyl-tRNA(Val). ATP + L-Valine + tRNA(Val) <=> AMP + Diphosphate + L-Valyl-tRNA(Val) (R03665, EC 6.1.1.9). Catalysed by valyl-tRNA synthetase: valS (LRC303).
  L-Aspartate => L-Aspartyl-tRNA(Asp). tRNA(Asp) + L-Aspartate + ATP <=> L-Aspartyl-tRNA(Asp) + Diphosphate + AMP (R05577, EC 6.1.1.23). Catalysed by nondiscriminating aspartyl-tRNA synthetase: aspS.
  L-Glutamate => L-Glutamyl-tRNA(Glu). tRNA(Glu) + L-Glutamate + ATP <=> L-Glutamyl-tRNA(Glu) + Diphosphate + AMP (R05578, EC 6.1.1.17). Catalysed by glutamyl-tRNA synthetase: gluS (LRC306).
  L-Serine => L-Seryl-tRNA(Sec). ATP + L-Serine + tRNA(Sec) <=> AMP + Diphosphate + L-Seryl-tRNA(Sec) (R08218, EC 6.1.1.11). Catalysed by seryl-tRNA synthetase: serS.
  O-Phospho-L-serine => O-Phosphoseryl-tRNA(Cys). O-Phospho-L-serine + tRNA(Cys) + ATP <=> O-Phosphoseryl-tRNA(Cys) + Diphosphate + AMP (R08576, EC 6.1.1.27). Catalysed by O-phosphoseryl-tRNA synthetase: RRC273.
  O-Phosphoseryl-tRNA(Cys) => L-Cysteinyl-tRNA(Cys). O-Phosphoseryl-tRNA(Cys) + Hydrogen sulfide <=> L-Cysteinyl-tRNA(Cys) + Orthophosphate (R08577, EC 2.5.1.73). Catalysed by Sep-tRNA:Cys-tRNA synthetase: RCIX2270, RCIX1553.

Other genes on the map
  tRNA-Ala (tRNA-Ala-2): tRNA-Ala [K14218]
  tRNA-Ala (tRNA-Ala-1): tRNA-Ala [K14218]
  tRNA-Ala (tRNA-Ala-3): tRNA-Ala [K14218]
  tRNA-Ala (tRNA-Ala-4): tRNA-Ala [K14218]
  tRNA-Arg (tRNA-Arg-1): tRNA-Arg [K14219]
  tRNA-Arg (tRNA-Arg-2): tRNA-Arg [K14219]
  tRNA-Arg (tRNA-Arg-3): tRNA-Arg [K14219]
  tRNA-Arg (tRNA-Arg-4): tRNA-Arg [K14219]
  tRNA-Arg (tRNA-Arg-5): tRNA-Arg [K14219]
  tRNA-Asn: tRNA-Asn [K14220]
  tRNA-Asp: tRNA-Asp [K14221]
  tRNA-Cys (tRNA-Cys-2): tRNA-Cys [K14222]
  tRNA-Cys (tRNA-Cys-1): tRNA-Cys [K14222]
  tRNA-Gln (tRNA-Gln-1): tRNA-Gln [K14223]
  tRNA-Gln (tRNA-Gln-2): tRNA-Gln [K14223]
  tRNA-Glu (tRNA-Glu-2): tRNA-Glu [K14224]
  tRNA-Glu (tRNA-Glu-1): tRNA-Glu [K14224]
  tRNA-Gly (tRNA-Gly-1): tRNA-Gly [K14225]
  tRNA-Gly (tRNA-Gly-2): tRNA-Gly [K14225]
  tRNA-Gly (tRNA-Gly-3): tRNA-Gly [K14225]
  tRNA-Gly (tRNA-Gly-4): tRNA-Gly [K14225]
  tRNA-His: tRNA-His [K14226]
  tRNA-Ile (tRNA-Ile-1): tRNA-Ile [K14227]
  tRNA-Ile (tRNA-Ile-2): tRNA-Ile [K14227]
  tRNA-Leu (tRNA-Leu-1): tRNA-Leu [K14228]
  tRNA-Leu (tRNA-Leu-3): tRNA-Leu [K14228]
  tRNA-Leu (tRNA-Leu-4): tRNA-Leu [K14228]
  tRNA-Leu (tRNA-Leu-2): tRNA-Leu [K14228]
  tRNA-Leu (tRNA-Leu-5): tRNA-Leu [K14228]
  tRNA-Lys (tRNA-Lys-1): tRNA-Lys [K14229]
  tRNA-Lys (tRNA-Lys-2): tRNA-Lys [K14229]
  tRNA-Met (tRNA-Met-2): tRNA-Met [K14230]
  tRNA-Met (tRNA-Met-1): tRNA-Met [K14230]
  tRNA-Met (tRNA-Met-3): tRNA-Met [K14230]
  tRNA-Phe: tRNA-Phe [K14231]
  tRNA-Pro (tRNA-Pro-2): tRNA-Pro [K14232]
  tRNA-Pro (tRNA-Pro-1): tRNA-Pro [K14232]
  tRNA-Pro (tRNA-Pro-3): tRNA-Pro [K14232]
  tRNA-Ser (tRNA-Ser-3): tRNA-Ser [K14233]
  tRNA-Ser (tRNA-Ser-1): tRNA-Ser [K14233]
  tRNA-Ser (tRNA-Ser-2): tRNA-Ser [K14233]
  tRNA-Ser (tRNA-Ser-4): tRNA-Ser [K14233]
  tRNA-Thr (tRNA-Thr-3): tRNA-Thr [K14234]
  tRNA-Thr (tRNA-Thr-4): tRNA-Thr [K14234]
  tRNA-Thr (tRNA-Thr-2): tRNA-Thr [K14234]
  tRNA-Thr (tRNA-Thr-1): tRNA-Thr [K14234]
  tRNA-Trp: tRNA-Trp [K14235]
  tRNA-Tyr: tRNA-Tyr [K14236]
  tRNA-Val (tRNA-Val-1): tRNA-Val [K14237]
  tRNA-Val (tRNA-Val-2): tRNA-Val [K14237]
  tRNA-Val (tRNA-Val-3): tRNA-Val [K14237]
